Organism: Lentzea guizhouensis. Proteins placed by automatic annotation (unreviewed entries).

Sub-pathway: 2-amino-4-hydroxy-6-hydroxymethyl-7,8-dihydropteridine diphosphate from 7,8-dihydroneopterin triphosphate
Step 3 of 4: dihydroneopterin aldolase (EC 4.1.2.25). Genes: BBK82_12550 (A0A1B2HGD9)
  7,8-dihydroneopterin = 6-hydroxymethyl-7,8-dihydropterin + glycolaldehyde [RHEA:10540]
Step 4 of 4: 2-amino-4-hydroxy-6-hydroxymethyldihydropteridine diphosphokinase (EC 2.7.6.3). Genes: BBK82_12545 (A0A1B2HGC9)
  6-hydroxymethyl-7,8-dihydropterin + ATP = (7,8-dihydropterin-6-yl)methyl diphosphate + AMP + H(+) [RHEA:11412]

Not placed at a step:
Other members. Genes: BBK82_05855 (A0A1B2HD67), BBK82_46675 (A0A1B2I0V9)

Pathway: tetrahydrofolate biosynthesis (cofactor biosynthesis) in Lentzea guizhouensis.
